UMP biosynthesis via de novo pathway in Saccharomonospora xinjiangensis XJ-54

Class: Pyrimidine metabolism. Proteins placed by automatic annotation (unreviewed entries).

Sub-pathway: (S)-dihydroorotate from bicarbonate
Step 1 of 3: carbamoyl-phosphate synthase (glutamine-hydrolyzing) (EC 6.3.5.5); glutaminase (EC 3.5.1.2). Genes: carA (SacxiDRAFT_0297, I0UXH5)
  hydrogencarbonate + L-glutamine + 2 ATP + H2O = carbamoyl phosphate + L-glutamate + 2 ADP + phosphate + 2 H(+) [RHEA:18633]
  L-glutamine + H2O = L-glutamate + NH4(+) [RHEA:15889]
Step 1 of 3: carbamoyl-phosphate synthase (glutamine-hydrolyzing) (EC 6.3.5.5); carbamoyl-phosphate synthase (ammonia) (EC 6.3.4.16). Genes: carB (SacxiDRAFT_0296, I0UXH4)
  hydrogencarbonate + L-glutamine + 2 ATP + H2O = carbamoyl phosphate + L-glutamate + 2 ADP + phosphate + 2 H(+) [RHEA:18633]
  hydrogencarbonate + NH4(+) + 2 ATP = carbamoyl phosphate + 2 ADP + phosphate + 2 H(+) [RHEA:18029]
Step 2 of 3: aspartate carbamoyltransferase (EC 2.1.3.2). Genes: pyrB (SacxiDRAFT_0300, I0UXH8)
  carbamoyl phosphate + L-aspartate = N-carbamoyl-L-aspartate + phosphate + H(+) [RHEA:20013]
Step 3 of 3: dihydroorotase (EC 3.5.2.3). Genes: pyrC (SacxiDRAFT_0299, I0UXH7)
  (S)-dihydroorotate + H2O = N-carbamoyl-L-aspartate + H(+) [RHEA:24296]

Sub-pathway: orotate from (S)-dihydroorotate (quinone route)
Step 1 of 1: dihydroorotate dehydrogenase (quinone) (EC 1.3.5.2). Genes: pyrD (SacxiDRAFT_3670, I0V6W0)
  (S)-dihydroorotate + a quinone = orotate + a quinol [RHEA:30187]

Sub-pathway: UMP from orotate
Step 1 of 2: orotate phosphoribosyltransferase (EC 2.4.2.10). Genes: pyrE (SacxiDRAFT_2218, I0V2U5)
  orotidine 5'-phosphate + diphosphate = orotate + 5-phospho-alpha-D-ribose 1-diphosphate [RHEA:10380]
Step 2 of 2: orotidine-5'-phosphate decarboxylase (EC 4.1.1.23). Genes: pyrF (SacxiDRAFT_0295, I0UXH3)
  orotidine 5'-phosphate + H(+) = UMP + CO2 [RHEA:11596]
